RNA processing > organelle machinery > plastidial mRNA stabilisation > ribonucleoprotein (CP33b)
Oryza sativa ssp. japonica, MapMan bin assignment (PLAZA 5.0)

Identifier: 16.11.2.4
Parent bin: RNA processing > organelle machinery > plastidial mRNA stabilisation

Genes assigned to this bin (1):
- LOC4336824 (28 kDa ribonucleoprotein, chloroplastic)
